# Fatty acid degradation - Vairimorpha ceranae
KEGG pathway nce00071
Organism: Vairimorpha ceranae (Eukaryotes > Fungi > Fungi incertae sedis > Microsporidia)
The steps and any description are KEGG's general ones. This genome's genes are matched to them by orthology.
Class: Metabolism > Lipid metabolism

Reactions
3-Oxopalmitoyl-CoA <=> Tetradecanoyl-CoA + Acetyl-CoA. Tetradecanoyl-CoA + Acetyl-CoA <=> CoA + 3-Oxopalmitoyl-CoA (R03991, EC 2.3.1.16). Catalysed by acetyl-CoA acyltransferase 1: NCER_101355.
3-Oxotetradecanoyl-CoA <=> Lauroyl-CoA + Acetyl-CoA. Lauroyl-CoA + Acetyl-CoA <=> CoA + 3-Oxotetradecanoyl-CoA (R03858, EC 2.3.1.16). Catalysed by acetyl-CoA acyltransferase 1: NCER_101355.
3-Oxododecanoyl-CoA <=> Decanoyl-CoA + Acetyl-CoA. Decanoyl-CoA + Acetyl-CoA <=> CoA + 3-Oxododecanoyl-CoA (R04742, EC 2.3.1.16). Catalysed by acetyl-CoA acyltransferase 1: NCER_101355.
3-Oxodecanoyl-CoA <=> Octanoyl-CoA + Acetyl-CoA. Octanoyl-CoA + Acetyl-CoA <=> CoA + 3-Oxodecanoyl-CoA (R03778, EC 2.3.1.16). Catalysed by acetyl-CoA acyltransferase 1: NCER_101355.
3-Oxooctanoyl-CoA <=> Hexanoyl-CoA + Acetyl-CoA. Hexanoyl-CoA + Acetyl-CoA <=> CoA + 3-Oxooctanoyl-CoA (R04747, EC 2.3.1.16). Catalysed by acetyl-CoA acyltransferase 1: NCER_101355.
3-Oxohexanoyl-CoA <=> Butanoyl-CoA + Acetyl-CoA. Acetyl-CoA + Butanoyl-CoA <=> CoA + 3-Oxohexanoyl-CoA (R01177, EC 2.3.1.16). Catalysed by acetyl-CoA acyltransferase 1: NCER_101355.
Acetoacetyl-CoA <=> Acetyl-CoA. 2 Acetyl-CoA <=> CoA + Acetoacetyl-CoA (R00238, EC 2.3.1.16). Catalysed by acetyl-CoA acyltransferase 1: NCER_101355.
Hexadecanoic acid <=> Palmitoyl-CoA. ATP + Hexadecanoic acid + CoA <=> AMP + Palmitoyl-CoA + Diphosphate (R01280, EC 6.2.1.3). Catalysed by long-chain-fatty-acid---CoA ligase: NCER_101315.

Modules complete in this genome
beta-Oxidation, acyl-CoA synthesis (M00086)
